Estrogen biosynthesis in Salmo trutta

Class: Steroid biosynthesis. Proteins placed by automatic annotation (unreviewed entries).

Member: 17beta-estradiol 17-dehydrogenase (EC 1.1.1.62). Genes: HSD17B1 (A0A673WK62)
  17beta-estradiol + NADP(+) = estrone + NADPH + H(+) [RHEA:24616]
  17beta-estradiol + NAD(+) = estrone + NADH + H(+) [RHEA:24612]
